GMP biosynthesis via salvage pathway in Yoonia maricola

Class: Purine metabolism. Proteins placed by automatic annotation (unreviewed entries).

Sub-pathway: GMP from guanine
Step 1 of 1: hypoxanthine phosphoribosyltransferase (EC 2.4.2.8); xanthine phosphoribosyltransferase (EC 2.4.2.22). Genes: gpt (BC777_0440, A0A2M8WL15)
  GMP + diphosphate = guanine + 5-phospho-alpha-D-ribose 1-diphosphate [RHEA:25424]
  IMP + diphosphate = hypoxanthine + 5-phospho-alpha-D-ribose 1-diphosphate [RHEA:17973]
  XMP + diphosphate = xanthine + 5-phospho-alpha-D-ribose 1-diphosphate [RHEA:10800]
